Organism: Nicotiana sylvestris. Proteins placed by automatic annotation (unreviewed entries).

Other members. Genes: LOC104242377 (A0A1U7XUN9), LOC104247095 (A0A1U7YB42)

Pathway: FMN biosynthesis (cofactor biosynthesis) in Nicotiana sylvestris.
